Organism: Moraxella bovoculi 237. Proteins placed by automatic annotation (unreviewed entries).

Sub-pathway: L-leucine from 3-methyl-2-oxobutanoate
Step 1 of 4: 2-isopropylmalate synthase (EC 2.3.3.13). Genes: leuA (MBO_01390, A0A066UNM6)
  3-methyl-2-oxobutanoate + acetyl-CoA + H2O = (2S)-2-isopropylmalate + CoA + H(+) [RHEA:21524]
Step 2 of 4: 3-isopropylmalate dehydratase (EC 4.2.1.33). Genes: leuD (MBO_01715, A0A066UEM7), leuC (MBO_01710, A0A066UFL0)
  (2R,3S)-3-isopropylmalate = (2S)-2-isopropylmalate [RHEA:32287]
Step 3 of 4: 3-isopropylmalate dehydrogenase (EC 1.1.1.85). Genes: leuB (MBO_01720, A0A066UJ18)
  (2R,3S)-3-isopropylmalate + NAD(+) = 4-methyl-2-oxopentanoate + CO2 + NADH [RHEA:32271]
Step 4 of 4: branched-chain-amino-acid transaminase (EC 2.6.1.42). Genes: ilvE (MBO_02505, A0A066UPE3)
  L-isoleucine + 2-oxoglutarate = (S)-3-methyl-2-oxopentanoate + L-glutamate [RHEA:24801]
  L-valine + 2-oxoglutarate = 3-methyl-2-oxobutanoate + L-glutamate [RHEA:24813]
  L-leucine + 2-oxoglutarate = 4-methyl-2-oxopentanoate + L-glutamate [RHEA:18321]

Pathway: L-leucine biosynthesis (amino-acid biosynthesis) in Moraxella bovoculi 237.
